RNA processing > RNA modification > RNA 5'-end processing > RNA cap hypermethylation > trimethylguanosine synthase (TGS1)
Arabidopsis thaliana, MapMan bin assignment (MapMan store resource 532)

Identifier: 16.2.1.4.1
Parent bin: RNA processing > RNA modification > RNA 5'-end processing > RNA cap hypermethylation

Genes assigned to this bin (3):
- AT1G30550 (S-adenosyl-L-methionine-dependent methyltransferase superfamily protein)
- AT1G30545 (S-adenosyl-L-methionine-dependent methyltransferase superfamily protein)
- AT1G45231 (S-adenosyl-L-methionine-dependent methyltransferases superfamily protein)
